Organism: Nereida ignava. Proteins placed by automatic annotation (unreviewed entries).

Member: glycine hydroxymethyltransferase (EC 2.1.2.1); D-alanine 2-hydroxymethyltransferase (EC 2.1.2.7). Genes: glyA1 (NIG5292_01948, A0A0U1NMH1)
  (6R)-5,10-methylene-5,6,7,8-tetrahydrofolate + glycine + H2O = (6S)-5,6,7,8-tetrahydrofolate + L-serine [RHEA:15481]
  (6R)-5,10-methylene-5,6,7,8-tetrahydrofolate + D-alanine + H2O = 2-methylserine + (6S)-5,6,7,8-tetrahydrofolate [RHEA:10064]
Member: methylenetetrahydrofolate reductase (NADH) (EC 1.5.1.54); methylenetetrahydrofolate reductase [NAD(P)H] (EC 1.5.1.20). Genes: metF (NIG5292_00926, A0A0U1NJJ5)
  (6S)-5-methyl-5,6,7,8-tetrahydrofolate + NAD(+) = (6R)-5,10-methylene-5,6,7,8-tetrahydrofolate + NADH + H(+) [RHEA:19821]
Member: formate--tetrahydrofolate ligase (EC 6.3.4.3). Genes: fhs (NIG5292_02281, A0A0U1NNA8)
  (6S)-5,6,7,8-tetrahydrofolate + formate + ATP = (6R)-10-formyltetrahydrofolate + ADP + phosphate [RHEA:20221]
Member: methenyltetrahydrofolate cyclohydrolase (EC 3.5.4.9); methylenetetrahydrofolate dehydrogenase (NADP(+)) (EC 1.5.1.5). Genes: folD (NIG5292_02280, A0A0U1NP14)
  (6R)-5,10-methenyltetrahydrofolate + H2O = (6R)-10-formyltetrahydrofolate + H(+) [RHEA:23700]
  (6R)-5,10-methylene-5,6,7,8-tetrahydrofolate + NADP(+) = (6R)-5,10-methenyltetrahydrofolate + NADPH [RHEA:22812]

Pathway: tetrahydrofolate interconversion (one-carbon metabolism) in Nereida ignava.
